Organism: Oryza sativa Japonica Group
Source: MapMan bin assignment (MapMan store resource 541)

Genes assigned to this bin (4):
- LOC4339812 (UDP-glucose 4-epimerase 1-like)
- LOC4345415 (UDP-glucose 4-epimerase 2-like)
- LOC4346723 (UDP-glucose 4-epimerase 4-like)
- LOC4347638 (UDP-glucose 4-epimerase 3-like)

MapMan bin: Carbohydrate metabolism > nucleotide sugar biosynthesis > UDP-D-glucose 4-epimerase
Identifier: 3.13.8
Parent bin: Carbohydrate metabolism > nucleotide sugar biosynthesis
